Type II secretion/Type IV pili in Lederbergia lenta NCTC4824

Genome GCF_900478165.1 (Bacilli); 6 of 27 orthologous groups present.

- FimT, Type IV pilus assembly protein FimT or FimU (COG4970): DQN84_RS08395 (WP_066137456.1, 151 aa)
- GspE, Type II secretion system/type IV pilus assembly ATPase GspE/PulE/PilB (COG2804): DQN84_RS08380 (WP_066137453.1, 352 aa)
- GspF, Type II secretion system/type IV pilus membrane platform protein GspF/PulF/PilC (COG1459): DQN84_RS08385 (WP_145981924.1, 337 aa)
- GspO, Type II secretion system/type IV prepilin peptidase GspO/PulO/PilD (COG1989): DQN84_RS07510 (WP_066137180.1, 248 aa), DQN84_RS09215 (WP_066137709.1, 246 aa)
- GspO, Type II secretion system/type IV prepilin peptidase GspO/PulO/PilD (COG2165): DQN84_RS08400 (WP_066137457.1, 103 aa)
- PilF, Type IV pilus assembly pilotin PilF, contains TPR repeats (COG3063): DQN84_RS16680 (WP_066141819.1, 504 aa)
Not found in this genome: EpsS (COG6003), GspC (COG3031), GspD (COG1450), GspL (COG4972), GspM (COG3166), GspN (COG6001), GspS (COG6002), ComE (COG4796), PulJ (COG4795), PilO (COG3167), FimV (COG3170), PilA (COG4969), PilE (COG4968), PilJ (COG6004), PilT (COG2805), PilV (COG4967), PilW (COG4966), PilX (COG4726), PilY1 (COG3419), PilX2 (COG6006), PilY2 (COG6005)
